# Lj5g3v0615930 targets

Organism: Lotus japonicus
Source: PlantRegMap
Method: promoter scan with the factor's binding motif, no further support

Genes with the motif in their promoter (1102):
Lj0g3v0000709, Lj0g3v0001669, Lj0g3v0002219, Lj0g3v0003199, Lj0g3v0006749, Lj0g3v0007959, Lj0g3v0009129, Lj0g3v0009679, Lj0g3v0010889, Lj0g3v0011449, Lj0g3v0011559, Lj0g3v0012339, Lj0g3v0012349, Lj0g3v0012369, Lj0g3v0013269, Lj0g3v0013699, Lj0g3v0014669, Lj0g3v0016649, Lj0g3v0017039, Lj0g3v0018779, Lj0g3v0020579, Lj0g3v0021179, Lj0g3v0021489, Lj0g3v0021699, Lj0g3v0022069,
Lj0g3v0022669, Lj0g3v0023769, Lj0g3v0031989, Lj0g3v0032009, Lj0g3v0036449, Lj0g3v0036589, Lj0g3v0037309, Lj0g3v0040649, Lj0g3v0041169, Lj0g3v0043099, Lj0g3v0043399, Lj0g3v0043739, Lj0g3v0043919, Lj0g3v0044089, Lj0g3v0045319, Lj0g3v0045639, Lj0g3v0046209, Lj0g3v0046949, Lj0g3v0048139, Lj0g3v0048519, Lj0g3v0049269, Lj0g3v0049889, Lj0g3v0050709, Lj0g3v0050739, Lj0g3v0050799,
Lj0g3v0053939, Lj0g3v0053969, Lj0g3v0054599, Lj0g3v0055299, Lj0g3v0055689, Lj0g3v0055869, Lj0g3v0056199, Lj0g3v0057289, Lj0g3v0057879, Lj0g3v0059009, Lj0g3v0061309, Lj0g3v0061329, Lj0g3v0061769, Lj0g3v0061779, Lj0g3v0062689, Lj0g3v0063859, Lj0g3v0066159, Lj0g3v0066359, Lj0g3v0067129, Lj0g3v0067199, Lj0g3v0067619, Lj0g3v0068629, Lj0g3v0068669, Lj0g3v0072769, Lj0g3v0072779,
Lj0g3v0073719, Lj0g3v0073899, Lj0g3v0074309, Lj0g3v0075339, Lj0g3v0076539, Lj0g3v0076769, Lj0g3v0078729, Lj0g3v0079499, Lj0g3v0080529, Lj0g3v0080839, Lj0g3v0081379, Lj0g3v0082599, Lj0g3v0083539, Lj0g3v0084409, Lj0g3v0084679, Lj0g3v0086419, Lj0g3v0088059, Lj0g3v0088499, Lj0g3v0088509, Lj0g3v0088659, Lj0g3v0090939, Lj0g3v0091299, Lj0g3v0092029, Lj0g3v0093879, Lj0g3v0094769,
Lj0g3v0095239, Lj0g3v0095949, Lj0g3v0097399, Lj0g3v0097489, Lj0g3v0098149, Lj0g3v0099299, Lj0g3v0099689, Lj0g3v0100349, Lj0g3v0102349, Lj0g3v0103689, Lj0g3v0103699, Lj0g3v0105119, Lj0g3v0105129, Lj0g3v0106959, Lj0g3v0108419, Lj0g3v0109039, Lj0g3v0109399, Lj0g3v0110099, Lj0g3v0110179, Lj0g3v0110569, Lj0g3v0111549, Lj0g3v0112469, Lj0g3v0115179, Lj0g3v0115989, Lj0g3v0119279,
Lj0g3v0119489, Lj0g3v0120449, Lj0g3v0121589, Lj0g3v0122729, Lj0g3v0123249, Lj0g3v0123589, Lj0g3v0123669, Lj0g3v0123869, Lj0g3v0124359, Lj0g3v0125559, Lj0g3v0126139, Lj0g3v0126599, Lj0g3v0128789, Lj0g3v0131039, Lj0g3v0132349, Lj0g3v0132449, Lj0g3v0133439, Lj0g3v0134049, Lj0g3v0134059, Lj0g3v0134449, Lj0g3v0135209, Lj0g3v0136219, Lj0g3v0137289, Lj0g3v0137729, Lj0g3v0137739,
Lj0g3v0138889, Lj0g3v0139109, Lj0g3v0140509, Lj0g3v0142859, Lj0g3v0144049, Lj0g3v0145369, Lj0g3v0145779, Lj0g3v0147499, Lj0g3v0149019, Lj0g3v0149129, Lj0g3v0151219, Lj0g3v0152369, Lj0g3v0154259, Lj0g3v0154639, Lj0g3v0154689, Lj0g3v0155009, Lj0g3v0155389, Lj0g3v0157439, Lj0g3v0160249, Lj0g3v0160999, Lj0g3v0162979, Lj0g3v0163699, Lj0g3v0166989, Lj0g3v0167709, Lj0g3v0168289,
Lj0g3v0170279, Lj0g3v0171529, Lj0g3v0172059, Lj0g3v0172069, Lj0g3v0172329, Lj0g3v0175509, Lj0g3v0176549, Lj0g3v0177119, Lj0g3v0178709, Lj0g3v0179169, Lj0g3v0181299, Lj0g3v0181999, Lj0g3v0182299, Lj0g3v0182349, Lj0g3v0184029, Lj0g3v0185039, Lj0g3v0185879, Lj0g3v0185889, Lj0g3v0186089, Lj0g3v0188799, Lj0g3v0189059, Lj0g3v0189479, Lj0g3v0189489, Lj0g3v0189509, Lj0g3v0189659,
Lj0g3v0190589, Lj0g3v0190879, Lj0g3v0190989, Lj0g3v0192129, Lj0g3v0192149, Lj0g3v0192739, Lj0g3v0193479, Lj0g3v0196319, Lj0g3v0196699, Lj0g3v0197169, Lj0g3v0197499, Lj0g3v0197999, Lj0g3v0198169, Lj0g3v0200859, Lj0g3v0201309, Lj0g3v0201559, Lj0g3v0201629, Lj0g3v0201929, Lj0g3v0206139, Lj0g3v0206489, Lj0g3v0207139, Lj0g3v0207319, Lj0g3v0208379, Lj0g3v0208649, Lj0g3v0209329,
Lj0g3v0210879, Lj0g3v0211079, Lj0g3v0211099, Lj0g3v0211609, Lj0g3v0212319, Lj0g3v0215819, Lj0g3v0217519, Lj0g3v0217529, Lj0g3v0218769, Lj0g3v0219829, Lj0g3v0221809, Lj0g3v0225649, Lj0g3v0226869, Lj0g3v0227279, Lj0g3v0227499, Lj0g3v0232049, Lj0g3v0234529, Lj0g3v0235539, Lj0g3v0236729, Lj0g3v0238369, Lj0g3v0238619, Lj0g3v0238679, Lj0g3v0239159, Lj0g3v0240859, Lj0g3v0241349,
Lj0g3v0242219, Lj0g3v0242459, Lj0g3v0242829, Lj0g3v0242849, Lj0g3v0248039, Lj0g3v0250199, Lj0g3v0251639, Lj0g3v0252549, Lj0g3v0252839, Lj0g3v0253159, Lj0g3v0253179, Lj0g3v0254289, Lj0g3v0256049, Lj0g3v0256059, Lj0g3v0257849, Lj0g3v0257899, Lj0g3v0257909, Lj0g3v0257919.2, Lj0g3v0257929, Lj0g3v0257949, Lj0g3v0258619, Lj0g3v0259049, Lj0g3v0259859, Lj0g3v0259869, Lj0g3v0260169,
Lj0g3v0260369, Lj0g3v0260569, Lj0g3v0261399, Lj0g3v0261649, Lj0g3v0263309, Lj0g3v0263459, Lj0g3v0265039, Lj0g3v0266219, Lj0g3v0266229, Lj0g3v0267119, Lj0g3v0267279, Lj0g3v0268769, Lj0g3v0269029, Lj0g3v0269059, Lj0g3v0269279, Lj0g3v0269679, Lj0g3v0270129, Lj0g3v0270769, Lj0g3v0273109, Lj0g3v0273219, Lj0g3v0274209, Lj0g3v0274289, Lj0g3v0274889, Lj0g3v0276389, Lj0g3v0276449,
Lj0g3v0276889, Lj0g3v0277899, Lj0g3v0279589, Lj0g3v0280339, Lj0g3v0280429, Lj0g3v0280439, Lj0g3v0280569, Lj0g3v0280679, Lj0g3v0281079, Lj0g3v0281539, Lj0g3v0281799, Lj0g3v0282439, Lj0g3v0284049, Lj0g3v0284049.3, Lj0g3v0284449, Lj0g3v0284489, Lj0g3v0287039, Lj0g3v0287979, Lj0g3v0288529, Lj1g3v0101550, Lj1g3v0112670, Lj1g3v0116430, Lj1g3v0129740, Lj1g3v0174740, Lj1g3v0178900,
Lj1g3v0203200, Lj1g3v0261670, Lj1g3v0261690, Lj1g3v0268840, Lj1g3v0330910, Lj1g3v0364140, Lj1g3v0364150, Lj1g3v0385360, Lj1g3v0415880, Lj1g3v0426620, Lj1g3v0426630, Lj1g3v0426730, Lj1g3v0450110, Lj1g3v0569180, Lj1g3v0579530, Lj1g3v0579770, Lj1g3v0627620, Lj1g3v0672200, Lj1g3v0705400, Lj1g3v0764260, Lj1g3v0764270, Lj1g3v0796420, Lj1g3v0828080, Lj1g3v0884390, Lj1g3v0898680,
Lj1g3v0898700, Lj1g3v0898850, Lj1g3v0948580, Lj1g3v0983070, Lj1g3v1031180, Lj1g3v1063590, Lj1g3v1077830, Lj1g3v1092710, Lj1g3v1182160, Lj1g3v1207770, Lj1g3v1207860, Lj1g3v1244800, Lj1g3v1289290, Lj1g3v1318250, Lj1g3v1363390, Lj1g3v1466240, Lj1g3v1526090, Lj1g3v1548780, Lj1g3v1558950, Lj1g3v1561390, Lj1g3v1601160, Lj1g3v1648830, Lj1g3v1697870, Lj1g3v1697880, Lj1g3v1733470,
Lj1g3v1756690, Lj1g3v1785690, Lj1g3v1785700, Lj1g3v1788070, Lj1g3v1788200, Lj1g3v1788400, Lj1g3v1815510, Lj1g3v1821030, Lj1g3v1821130, Lj1g3v1911740, Lj1g3v1913910, Lj1g3v1929100, Lj1g3v1966240, Lj1g3v1989440, Lj1g3v1989460, Lj1g3v2023020, Lj1g3v2035080, Lj1g3v2072060, Lj1g3v2095510, Lj1g3v2095830, Lj1g3v2100370, Lj1g3v2112650, Lj1g3v2114700, Lj1g3v2268430, Lj1g3v2294860,
Lj1g3v2296470, Lj1g3v2300680, Lj1g3v2313150, Lj1g3v2315360, Lj1g3v2451210, Lj1g3v2482520, Lj1g3v2580600, Lj1g3v2580850, Lj1g3v2608060, Lj1g3v2624860, Lj1g3v2626290, Lj1g3v2656180, Lj1g3v2660390, Lj1g3v2692690, Lj1g3v2807960, Lj1g3v2809260, Lj1g3v2841310, Lj1g3v2898460, Lj1g3v2921630, Lj1g3v2924210, Lj1g3v2941810, Lj1g3v2941920, Lj1g3v2965850, Lj1g3v2965860, Lj1g3v2979180,
Lj1g3v2979270, Lj1g3v3008790, Lj1g3v3021050, Lj1g3v3021060, Lj1g3v3027230, Lj1g3v3053690, Lj1g3v3063830, Lj1g3v3116640, Lj1g3v3137880, Lj1g3v3137950, Lj1g3v3182240, Lj1g3v3183530, Lj1g3v3217890, Lj1g3v3328740, Lj1g3v3328980, Lj1g3v3329840, Lj1g3v3329860, Lj1g3v3381230, Lj1g3v3384650, Lj1g3v3384770, Lj1g3v3386920, Lj1g3v3386930, Lj1g3v3390060, Lj1g3v3392220, Lj1g3v3439020,
Lj1g3v3439060, Lj1g3v3466030, Lj1g3v3466040, Lj1g3v3559210, Lj1g3v3592790, Lj1g3v3608450, Lj1g3v3609500, Lj1g3v3641910, Lj1g3v3642080, Lj1g3v3642260, Lj1g3v3643280, Lj1g3v3643290, Lj1g3v3700450, Lj1g3v3716210, Lj1g3v3750650, Lj1g3v3833940, Lj1g3v3834380, Lj1g3v3834390, Lj1g3v3835550, Lj1g3v3835570, Lj1g3v3835700, Lj1g3v3846930, Lj1g3v3891930, Lj1g3v3902570, Lj1g3v3903130,
Lj1g3v3904460, Lj1g3v3904480, Lj1g3v3943590, Lj1g3v3943620, Lj1g3v3948220, Lj1g3v3948240, Lj1g3v3961400, Lj1g3v3974920, Lj1g3v3975160, Lj1g3v3979380, Lj1g3v3979390, Lj1g3v4027120, Lj1g3v4058500, Lj1g3v4058610, Lj1g3v4093500, Lj1g3v4093530, Lj1g3v4105860, Lj1g3v4340040, Lj1g3v4371140, Lj1g3v4433180, Lj1g3v4446640, Lj1g3v4446650, Lj1g3v4446720, Lj1g3v4446730, Lj1g3v4446740,
Lj1g3v4515420, Lj1g3v4515710, Lj1g3v4528510, Lj1g3v4538830, Lj1g3v4576280, Lj1g3v4578680, Lj1g3v4578690, Lj1g3v4590840, Lj1g3v4593260, Lj1g3v4691490, Lj1g3v4691570, Lj1g3v4717470, Lj1g3v4729290, Lj1g3v4753150, Lj1g3v4765240, Lj1g3v4808740, Lj1g3v4831750, Lj1g3v4862830, Lj1g3v4875780, Lj1g3v4885920, Lj1g3v4896960, Lj1g3v4919800, Lj1g3v4931380, Lj1g3v4954940, Lj1g3v4997260,
Lj1g3v5034710, Lj1g3v5038180, Lj1g3v5060380, Lj1g3v5060720, Lj1g3v5061050, Lj1g3v5062660, Lj2g3v0025880, Lj2g3v0136510, Lj2g3v0191900, Lj2g3v0249860, Lj2g3v0298110, Lj2g3v0308710, Lj2g3v0319390, Lj2g3v0381780, Lj2g3v0451470, Lj2g3v0483890, Lj2g3v0533590, Lj2g3v0533620, Lj2g3v0533630, Lj2g3v0561220, Lj2g3v0571590, Lj2g3v0604120, Lj2g3v0604440, Lj2g3v0608570, Lj2g3v0620850,
Lj2g3v0621100, Lj2g3v0621850, Lj2g3v0632460, Lj2g3v0632810, Lj2g3v0635620, Lj2g3v0636790, Lj2g3v0690390, Lj2g3v0739590, Lj2g3v0741930, Lj2g3v0766390, Lj2g3v0780560, Lj2g3v0781620, Lj2g3v0835890, Lj2g3v0894320, Lj2g3v0894350, Lj2g3v0912090, Lj2g3v0913120, Lj2g3v0921590, Lj2g3v0932920, Lj2g3v0934140, Lj2g3v0982520, Lj2g3v1014160, Lj2g3v1058080, Lj2g3v1068500, Lj2g3v1079450,
Lj2g3v1102940, Lj2g3v1104020, Lj2g3v1169930, Lj2g3v1169940, Lj2g3v1192970, Lj2g3v1195240, Lj2g3v1195250, Lj2g3v1196620, Lj2g3v1199970, Lj2g3v1200010, Lj2g3v1242300, Lj2g3v1267200, Lj2g3v1277520, Lj2g3v1293180, Lj2g3v1339100, Lj2g3v1373490, Lj2g3v1451710, Lj2g3v1468270, Lj2g3v1499260, Lj2g3v1499270, Lj2g3v1499350, Lj2g3v1499360, Lj2g3v1499370, Lj2g3v1536170, Lj2g3v1550380,
Lj2g3v1550460, Lj2g3v1550510, Lj2g3v1613140, Lj2g3v1643240, Lj2g3v1691070, Lj2g3v1693150, Lj2g3v1695290, Lj2g3v1734810, Lj2g3v1779760, Lj2g3v1815190, Lj2g3v1828820, Lj2g3v1878730, Lj2g3v1890960, Lj2g3v1902070, Lj2g3v1904510, Lj2g3v1932950, Lj2g3v1963030, Lj2g3v1968280, Lj2g3v1968380, Lj2g3v1979680, Lj2g3v1984530, Lj2g3v1988870, Lj2g3v2001370, Lj2g3v2001980, Lj2g3v2002370,
Lj2g3v2002390, Lj2g3v2002850, Lj2g3v2017510, Lj2g3v2088260, Lj2g3v2089510, Lj2g3v2103040, Lj2g3v2124800, Lj2g3v2125620, Lj2g3v2256310, Lj2g3v2315180, Lj2g3v2315220, Lj2g3v2351530, Lj2g3v2365830, Lj2g3v2414650, Lj2g3v2448180, Lj2g3v2522140, Lj2g3v2537560, Lj2g3v2554860, Lj2g3v2661450, Lj2g3v2661460, Lj2g3v2661820, Lj2g3v2689170, Lj2g3v2794510, Lj2g3v2817760, Lj2g3v2830880,
Lj2g3v2856050, Lj2g3v2876130, Lj2g3v2876140, Lj2g3v2876150, Lj2g3v2879480, Lj2g3v2879490, Lj2g3v2904760, Lj2g3v2904940, Lj2g3v2925200, Lj2g3v3022930, Lj2g3v3059680, Lj2g3v3088330, Lj2g3v3088340, Lj2g3v3164070, Lj2g3v3210780, Lj2g3v3224460, Lj2g3v3318940, Lj2g3v3339470, Lj2g3v3413370, Lj3g3v0054350, Lj3g3v0075820, Lj3g3v0289980, Lj3g3v0290020, Lj3g3v0323310, Lj3g3v0339230,
Lj3g3v0424220, Lj3g3v0428360, Lj3g3v0428380, Lj3g3v0428390, Lj3g3v0428820, Lj3g3v0429640, Lj3g3v0429650, Lj3g3v0514040, Lj3g3v0718480, Lj3g3v0755260, Lj3g3v0755470, Lj3g3v0765900, Lj3g3v0797480, Lj3g3v0821030, Lj3g3v0824750, Lj3g3v0824760, Lj3g3v0824890, Lj3g3v0950540, Lj3g3v0965620, Lj3g3v0977780, Lj3g3v1048920, Lj3g3v1101810, Lj3g3v1102880, Lj3g3v1112970, Lj3g3v1130040,
Lj3g3v1170210, Lj3g3v1204550, Lj3g3v1294680, Lj3g3v1310740, Lj3g3v1314940, Lj3g3v1378130, Lj3g3v1393720, Lj3g3v1421860, Lj3g3v1473580, Lj3g3v1475790.2, Lj3g3v1517390, Lj3g3v1517420, Lj3g3v1528090, Lj3g3v1581450, Lj3g3v1581520, Lj3g3v1604010, Lj3g3v1666010, Lj3g3v1729090, Lj3g3v1770850, Lj3g3v1834090, Lj3g3v1906490, Lj3g3v1906520, Lj3g3v1928760, Lj3g3v1933120, Lj3g3v1981300,
Lj3g3v2040190, Lj3g3v2186990, Lj3g3v2187020, Lj3g3v2236850, Lj3g3v2286510, Lj3g3v2310020, Lj3g3v2388650, Lj3g3v2437560, Lj3g3v2437570, Lj3g3v2517660, Lj3g3v2531240, Lj3g3v2532270, Lj3g3v2542370, Lj3g3v2655630, Lj3g3v2657810, Lj3g3v2661330, Lj3g3v2681680, Lj3g3v2692930, Lj3g3v2693110, Lj3g3v2706640, Lj3g3v2720190, Lj3g3v2720270, Lj3g3v2746140, Lj3g3v2799470, Lj3g3v2825320,
Lj3g3v2838620, Lj3g3v2888280, Lj3g3v2888520, Lj3g3v2920860, Lj3g3v2960720, Lj3g3v2983930, Lj3g3v2993450, Lj3g3v2994550, Lj3g3v2995600, Lj3g3v3028840, Lj3g3v3033270, Lj3g3v3056800, Lj3g3v3081260, Lj3g3v3085590, Lj3g3v3085700, Lj3g3v3085760, Lj3g3v3107620, Lj3g3v3187350, Lj3g3v3200920, Lj3g3v3201070, Lj3g3v3236610, Lj3g3v3240010, Lj3g3v3242110, Lj3g3v3271520, Lj3g3v3337410,
Lj3g3v3338290, Lj3g3v3363290, Lj3g3v3386570, Lj3g3v3386740, Lj3g3v3386830, Lj3g3v3406960, Lj3g3v3406970, Lj3g3v3430180, Lj3g3v3475620, Lj3g3v3476790, Lj3g3v3639020, Lj3g3v3639030, Lj3g3v3639070, Lj3g3v3640190, Lj3g3v3640220, Lj3g3v3640290, Lj3g3v3713350, Lj3g3v3750910, Lj4g3v0071030, Lj4g3v0096260, Lj4g3v0097310, Lj4g3v0149380, Lj4g3v0153790, Lj4g3v0166210, Lj4g3v0321570,
Lj4g3v0321580, Lj4g3v0336290, Lj4g3v0338210, Lj4g3v0338590, Lj4g3v0341040, Lj4g3v0363540, Lj4g3v0365720, Lj4g3v0409460, Lj4g3v0450830, Lj4g3v0473870, Lj4g3v0485740, Lj4g3v0510070, Lj4g3v0571920, Lj4g3v0575630, Lj4g3v0575640, Lj4g3v0575670, Lj4g3v0620090, Lj4g3v0630800, Lj4g3v0630960, Lj4g3v0669820, Lj4g3v0756940, Lj4g3v0758180, Lj4g3v0793270, Lj4g3v0805590, Lj4g3v1061100,
Lj4g3v1090550, Lj4g3v1096020, Lj4g3v1154340, Lj4g3v1202120, Lj4g3v1214970, Lj4g3v1214990, Lj4g3v1215010, Lj4g3v1223840, Lj4g3v1273660, Lj4g3v1316120, Lj4g3v1316170, Lj4g3v1332810, Lj4g3v1333530, Lj4g3v1334760, Lj4g3v1335010, Lj4g3v1335410, Lj4g3v1388030, Lj4g3v1440840, Lj4g3v1440950, Lj4g3v1599310, Lj4g3v1635260, Lj4g3v1787070, Lj4g3v1833590, Lj4g3v1881020, Lj4g3v1896570,
Lj4g3v1898860, Lj4g3v1936610, Lj4g3v1983320, Lj4g3v1983330, Lj4g3v2120620, Lj4g3v2137070, Lj4g3v2151410, Lj4g3v2171470, Lj4g3v2203610, Lj4g3v2215610, Lj4g3v2226740, Lj4g3v2249020, Lj4g3v2251400, Lj4g3v2263850, Lj4g3v2263900, Lj4g3v2263940, Lj4g3v2289110, Lj4g3v2298170, Lj4g3v2350030, Lj4g3v2400570, Lj4g3v2400580, Lj4g3v2400670, Lj4g3v2446230, Lj4g3v2478470, Lj4g3v2578250,
Lj4g3v2603820, Lj4g3v2604760, Lj4g3v2605870, Lj4g3v2605890, Lj4g3v2618280, Lj4g3v2666320, Lj4g3v2679650, Lj4g3v2690700, Lj4g3v2730420, Lj4g3v2731560, Lj4g3v2731570, Lj4g3v2742800, Lj4g3v2775540, Lj4g3v2787010, Lj4g3v2799410, Lj4g3v2800570, Lj4g3v2800580, Lj4g3v2805840, Lj4g3v2821280, Lj4g3v2825510, Lj4g3v2825560, Lj4g3v2871890, Lj4g3v2883330, Lj4g3v2917560, Lj4g3v2917570,
Lj4g3v2951220, Lj4g3v3015240, Lj4g3v3019450, Lj4g3v3071680, Lj4g3v3113340, Lj4g3v3113350, Lj4g3v3113910, Lj4g3v3114080, Lj4g3v3114280, Lj5g3v0085200, Lj5g3v0087250, Lj5g3v0091570, Lj5g3v0134280, Lj5g3v0134290, Lj5g3v0144400, Lj5g3v0175600.2, Lj5g3v0290490, Lj5g3v0290670, Lj5g3v0290680, Lj5g3v0296030, Lj5g3v0310340, Lj5g3v0323480, Lj5g3v0422400, Lj5g3v0422410, Lj5g3v0433750,
Lj5g3v0469130, Lj5g3v0529050, Lj5g3v0529130, Lj5g3v0529280, Lj5g3v0529330, Lj5g3v0554340, Lj5g3v0612090, Lj5g3v0615160, Lj5g3v0616250, Lj5g3v0616260, Lj5g3v0616300, Lj5g3v0626580, Lj5g3v0626870, Lj5g3v0670340, Lj5g3v0710970, Lj5g3v0712280, Lj5g3v0747160.3, Lj5g3v0747160.4, Lj5g3v0780660, Lj5g3v0780820, Lj5g3v0816330, Lj5g3v0840930, Lj5g3v0868400, Lj5g3v0878390, Lj5g3v0900710,
Lj5g3v0921090, Lj5g3v0931390, Lj5g3v0931650, Lj5g3v0942010, Lj5g3v0962380, Lj5g3v0962510, Lj5g3v0963160, Lj5g3v0976250, Lj5g3v0978420, Lj5g3v0998680, Lj5g3v0998690, Lj5g3v1129610, Lj5g3v1189090, Lj5g3v1208150, Lj5g3v1261910, Lj5g3v1261920, Lj5g3v1275070, Lj5g3v1326730, Lj5g3v1326740, Lj5g3v1330850, Lj5g3v1451080, Lj5g3v1500430, Lj5g3v1514660, Lj5g3v1531140, Lj5g3v1531150,
Lj5g3v1533480, Lj5g3v1533490, Lj5g3v1548830, Lj5g3v1598430, Lj5g3v1598530, Lj5g3v1598540, Lj5g3v1602410, Lj5g3v1627890, Lj5g3v1696860, Lj5g3v1699470, Lj5g3v1749220, Lj5g3v1807030, Lj5g3v1853210, Lj5g3v1869800, Lj5g3v1949500, Lj5g3v1950940, Lj5g3v1950950, Lj5g3v1988650, Lj5g3v1988660, Lj5g3v1999240, Lj5g3v2045500, Lj5g3v2045610, Lj5g3v2046070, Lj5g3v2112070, Lj5g3v2180070,
Lj5g3v2182530, Lj5g3v2216120, Lj5g3v2224490, Lj5g3v2256160, Lj5g3v2287420, Lj5g3v2288880, Lj5g3v2290080, Lj6g3v0014550, Lj6g3v0014560, Lj6g3v0030080, Lj6g3v0120790, Lj6g3v0183450, Lj6g3v0214740, Lj6g3v0290880, Lj6g3v0292020, Lj6g3v0352750, Lj6g3v0366930, Lj6g3v0367980, Lj6g3v0466650, Lj6g3v0483980, Lj6g3v0483990, Lj6g3v0635250, Lj6g3v0647680, Lj6g3v0669970, Lj6g3v0727660,
Lj6g3v0773820, Lj6g3v0775970, Lj6g3v0802230, Lj6g3v0802240, Lj6g3v0815840, Lj6g3v0819020, Lj6g3v0819040, Lj6g3v0857990, Lj6g3v0920000, Lj6g3v0927100, Lj6g3v0934840, Lj6g3v0938280, Lj6g3v1049130, Lj6g3v1053500, Lj6g3v1055590, Lj6g3v1066050, Lj6g3v1077330, Lj6g3v1077660, Lj6g3v1088930, Lj6g3v1092210, Lj6g3v1093370, Lj6g3v1104910, Lj6g3v1160740, Lj6g3v1161810, Lj6g3v1176150,
Lj6g3v1187490, Lj6g3v1270770, Lj6g3v1329840, Lj6g3v1333100, Lj6g3v1333150, Lj6g3v1372080, Lj6g3v1392560, Lj6g3v1412740, Lj6g3v1450850, Lj6g3v1450860, Lj6g3v1467070, Lj6g3v1513640, Lj6g3v1585630, Lj6g3v1629640, Lj6g3v1676450, Lj6g3v1692530, Lj6g3v1692980, Lj6g3v1753190, Lj6g3v1786700, Lj6g3v1789900, Lj6g3v1790940, Lj6g3v1859490, Lj6g3v1916050, Lj6g3v1952820, Lj6g3v1969160,
Lj6g3v1984480, Lj6g3v1984530, Lj6g3v1985690, Lj6g3v2006710, Lj6g3v2043020, Lj6g3v2044440, Lj6g3v2080310, Lj6g3v2116890, Lj6g3v2130000, Lj6g3v2130010, Lj6g3v2135290, Lj6g3v2192190, Lj6g3v2218400, Lj6g3v2218690, Lj6g3v2245600, Lj6g3v2245610, Lj6g3v2271030, Lj6g3v2271040, Lj6g3v2274540, Lj6g3v2274550, Lj6g3v2274960, Ljchlorog3v0000020, Ljchlorog3v0000300, Ljchlorog3v0000340, Ljchlorog3v0010690,
Ljchlorog3v0010810, Ljchlorog3v0013400
